Organism: Legionella pneumophila sub pneumophila Philadelphia 1, genome GCF_000008485.1 (Gammaproteobacteria); 1 of 4 orthologous groups of one pathway present.

- TamB, Autotransporter translocation and assembly protein TamB (COG2911): LPG_RS09065 (WP_010947533.1, 846 aa)
Not found in this genome: FhaC (COG2831), Hia (COG5295), EstA (COG5571)

Pathway or system: Type V secretion system.
